L-leucine biosynthesis in Fusarium euwallaceae

Class: Amino-acid biosynthesis. Proteins placed by automatic annotation (unreviewed entries).

Sub-pathway: L-leucine from 3-methyl-2-oxobutanoate
Step 2 of 4: 3-isopropylmalate dehydratase (EC 4.2.1.33). Genes: BHE90_016365 (A0A430L0J0)
  (2R,3S)-3-isopropylmalate = (2S)-2-isopropylmalate [RHEA:32287]
Step 3 of 4: 3-isopropylmalate dehydrogenase (EC 1.1.1.85). Genes: BHE90_009495 (A0A430LK01)
  (2R,3S)-3-isopropylmalate + NAD(+) = 4-methyl-2-oxopentanoate + CO2 + NADH [RHEA:32271]
